A pathway in Mus musculus.

Interactions (the order is not curated; it follows the arrows of the diagram):
1. glucose -> glucose (catalysed by Slc2a1:SLC2A3 complex; PMID 23630460)
2. glucose stimulates [Glycolysis]
3. [Glycolysis] -> 3PG (dashed line)
4. 3PG stimulates [Glycolysis]
5. 3PG + NAD+ => PHP + (H⁺, NADH) (catalysed by Phgdh; PMID 33511116)
6. [Glycolysis] -> pyruvate (dashed line)
7. pyruvate => Acetyl-CoA (catalysed by Pdha1:Dlat:Dld complex; PMID 33511116)
8. Acetyl-CoA stimulates [TCA cycle]
9. [TCA cycle] -> 2-oxoglutarate (dashed line)
10. 2-oxoglutarate + L-Aspartate -> glutamate (catalysed by Got1; PMID 30459650)
11. glutamate => glutamine (catalysed by Glul; PMID 30459650, 33050345)
12. glutamine -> glutamine (catalysed by Slc38a5:Slc38a3 complex, Slc38a1:Slc38a2 complex; PMID 30459650)
13. glutamine => glutamate (catalysed by Gls:Gls2 complex; PMID 30459650, 33511116)
14. glutamate -> glutamate [vesicle] (catalysed by Slc17a6:Slc17a7 complex; inhibited by Grm8:Grm7:Grm4:Grm2 complex)
15. PHP + glutamate => 3-Phosphoserine + 2-ketoglutarate (catalysed by Psat1; PMID 33511116)
16. 3-Phosphoserine -> L-serine (catalysed by Psph; PMID 33511116)
17. L-serine -> L-serine (catalysed by Slc7a10, Slc1a4; PMID 29018191)
18. L-serine => D-serine (catalysed by Srr; PMID 29018191, 23630460, 30459650)
19. L-serine => Glycine (catalysed by Shmt1:Shmt2 complex; PMID 33511116)
20. L-serine => D-serine (catalysed by Srr; PMID 29018191, 23630460)
21. D-serine -> D-serine (catalysed by Slc1a4, Slc7a10; PMID 29018191)
22. D-serine + Glycine -> (Glycine, D-serine) (catalysed by Slc7a10)
23. D-serine => 2-oxoglutarate + (NH3(+), H2O2) (catalysed by Dao; PMID 19909229)
24. D-serine -> D-serine [vesicle] (PMID 29018191)
25. (Glycine, D-serine) stimulates Grin1:Grin2a:Grin2d:Grin2c:Grin3b:Grin2b:Grin3a complex
26. Grin1:Grin2a:Grin2d:Grin2c:Grin3b:Grin2b:Grin3a complex stimulates Ca²⁺ (PMID 22287959)
27. Ca²⁺ stimulates Prkcg:Prkcb:Prkca complex
28. Ca²⁺ stimulates Calm1 (PMID 22287959)
29. Prkcg:Prkcb:Prkca complex stimulates Grin1:Grin2a:Grin2d:Grin2c:Grin3b:Grin2b:Grin3a complex
30. Calm1 stimulates Camk2a:Camk2g:Camk2b:CAMK2D complex (PMID 22287959)
31. Calm1 stimulates PP3 (inhibited by cAMP; PMID 21779718)
32. Calm1 stimulates cAMP (catalysed by Adcy1:Adcy3:Adcy8 complex; PMID 22287959)
33. Calm1 stimulates Camkk2:Camkk1 complex (PMID 11403878)
34. PP3 stimulates Ppp1cc:Ppp1cb:Ppp1ca complex (PMID 21779718)
35. PP3 stimulates Cfl1
36. Ppp1cc:Ppp1cb:Ppp1ca complex stimulates [Long term depression] (PMID 21779718)
37. Cfl1 stimulates Spine shrinkage
38. cAMP stimulates Prkaca (PMID 22287959)
39. Prkaca stimulates [MAPK Signaling Pathway] (PMID 22287959)
40. Prkaca stimulates Creb1
41. [MAPK Signaling Pathway] -> Mapk1:Mapk3 complex (dashed line)
42. Mapk1:Mapk3 complex stimulates Creb1
43. Mapk1:Mapk3 complex -| Nsmf (PMID 20842175)
44. Nsmf -| Creb1
45. Camkk2:Camkk1 complex stimulates Camk4 (PMID 11403878)
46. Camk4 stimulates Creb1 (PMID 22287959)
47. Mg²⁺ stimulates Psph (PMID 15291819)
48. Disc1 modifies Srr (PMID 27187935)
49. vesicle -> glutamate (dashed line; PMID 29018191)
50. glutamate stimulates Slc1a6:Slc1a1 complex
51. glutamate stimulates Grm8:Grm7:Grm4:Grm2 complex
52. glutamate stimulates Grik4:Grik3:Grik5:Grik2:Grik1 complex
53. glutamate stimulates Gria3:Gria4:Gria2:Gria1 complex
54. glutamate stimulates Grm1:Grm5 complex
55. glutamate stimulates Grin1:Grin2a:Grin2d:Grin2c:Grin3b:Grin2b:Grin3a complex
56. glutamate => glutamate (catalysed by Slc1a2:Slc1a3 complex)
57. glutamate stimulates Trpm4:Grin2b:Grin1:Grin2c:Grin2d complex
58. Slc1a6:Slc1a1 complex -> glutamate
59. Grik4:Grik3:Grik5:Grik2:Grik1 complex stimulates [Depolarisation]
60. Gria3:Gria4:Gria2:Gria1 complex => Gria3:Gria4:Gria2:Gria1 complex (stimulated by Camk2a:Camk2g:Camk2b:CAMK2D complex, Prkcg:Prkcb:Prkca complex; inhibited by Ppp1cc:Ppp1cb:Ppp1ca complex; PMID 21779718)
61. Gria3:Gria4:Gria2:Gria1 complex stimulates [Depolarisation]
62. Grm1:Grm5 complex stimulates Plcb2:Plcb1:Plcb3:Plcb4 complex (PMID 22287959)
63. Plcb2:Plcb1:Plcb3:Plcb4 complex stimulates (1,3-diglycerides, 1,2-diglycerides) (PMID 22287959)
64. (1,3-diglycerides, 1,2-diglycerides) stimulates Prkcg:Prkcb:Prkca complex (PMID 22287959)
65. Trpm4:Grin2b:Grin1:Grin2c:Grin2d complex -| [MAPK Signaling Pathway] (PMID 33050345)
66. Trpm4:Grin2b:Grin1:Grin2c:Grin2d complex stimulates Nsmf (PMID 24742457, 20842175)
67. Trpm4:Grin2b:Grin1:Grin2c:Grin2d complex stimulates [Apoptosis] (PMID 20842175)
68. Glycine -> Glycine (catalysed by Slc6a9)
69. Glycine => Glycine (catalysed by Slc6a9)
70. Smad7 drives transcription or translation of Smad7 (stimulated by Smad2:Smad3:Smad4 complex; PMID 17440456)
71. Smad7 -| Traf5 (PMID 17440456)
72. Traf5 stimulates Nfkb2:Nfkb1 complex (PMID 17440456)
73. Nfkb2:Nfkb1 complex -| Slc1a2:Slc1a3 complex
74. Gfap drives transcription or translation of Gfap (stimulated by Stat3)
75. Gfap stimulates Mechanical Strength
76. Socs3 drives transcription or translation of Socs3 (stimulated by Stat1; inhibited by Stat3; PMID 33510058)
77. Socs3 -| Jak1 (PMID 33510058)
78. Jak1 stimulates Stat3 (PMID 33510058)
79. Stat3 stimulates [Cell Survival]
80. (Tgfb1, Tgfb2, Tgfb3, Bdnf, Ngf, Fgf2) -> Ngf:Bdnf:Tgfb1:Tgfb2:Fgf2:Tgfb3 complex
81. Ngf:Bdnf:Tgfb1:Tgfb2:Fgf2:Tgfb3 complex stimulates ([Cell survival], [Neuroprotection]) (PMID 32932623)
82. Tgfb1 drives transcription or translation of Tgfb1 (stimulated by Stat6; PMID 23087426)
83. Tgfb2 drives transcription or translation of Tgfb2 (stimulated by Stat6; PMID 23087426)
84. (Ngf, Nos1, Tnf, Il6) -> (nitric oxide, Il1b, Tnf, Il6) (PMID 33239064)
85. (nitric oxide, Il1b, Tnf, Il6) -| ([Cell survival], [Neuroprotection]) (PMID 32932623)
86. Ngf drives transcription or translation of Ngf (stimulated by Nfkb2:Nfkb1 complex; PMID 27443914)
87. Tgfb3 drives transcription or translation of Tgfb3 (stimulated by Stat6; PMID 23087426)
88. Nos1 drives transcription or translation of Nos1 (stimulated by Nfkb2:Nfkb1 complex; PMID 27443914)
89. Bdnf drives transcription or translation of Bdnf (stimulated by Stat6; PMID 23087426)
90. Tnf drives transcription or translation of Tnf (stimulated by Nfkb2:Nfkb1 complex; PMID 27443914)
91. Ngf drives transcription or translation of Ngf (stimulated by Stat6; PMID 23087426)
92. Il6 drives transcription or translation of Il6 (stimulated by Nfkb2:Nfkb1 complex; PMID 27443914)
93. Fgf2 drives transcription or translation of Fgf2 (stimulated by Stat6; PMID 23087426)
94. (Il1a, Il1b) stimulates Il1r2:Il1r1 complex
95. Il1r2:Il1r1 complex stimulates Nfkb2:Nfkb1 complex (PMID 33510058)
96. Ifng stimulates Ifngr2:Ifngr1 complex
97. Ifngr2:Ifngr1 complex stimulates Nfkb2:Nfkb1 complex (PMID 33510058)
98. Ifngr2:Ifngr1 complex stimulates Stat1
99. Il10 stimulates Gm21970:Il10ra complex
100. Gm21970:Il10ra complex stimulates Jak1
101. Igf1 stimulates Insr
102. Insr stimulates Irs1
103. Irs1 stimulates [PI3K/AKT signaling] (stimulated by Jak1)
104. [PI3K/AKT signaling] -> Akt1 (dashed line; PMID 33510058)
105. Akt1 stimulates Slc2a1:SLC2A3 complex
106. Akt1 stimulates [Cell Survival] (PMID 23087426)
107. Tnf stimulates Tnfrsf1b:Tnfrsf1a complex
108. Tnfrsf1b:Tnfrsf1a complex stimulates Traf5 (PMID 17440456)
109. Il13:Il10:Il4 complex stimulates Il13ra1:Il4ra complex (PMID 23087426)
110. Il13:Il10:Il4 complex -| (nitric oxide, Il1b, Tnf, Il6) (PMID 33239064)
111. Il13ra1:Il4ra complex stimulates Stat6 (PMID 23087426)
112. Stat6 -| Nfkb2:Nfkb1 complex
113. Il6:Lif:Cntf complex stimulates Il6st:Il6ra complex
114. Il6st:Il6ra complex stimulates Jak1
115. Tgfb1:Tgfb2:Tgfb3 complex stimulates Tgfbr2:Tgfbr3:Tgfbr1 complex
116. Tgfbr2:Tgfbr3:Tgfbr1 complex stimulates Smad2:Smad3:Smad4 complex (PMID 17440456)
117. Arc drives transcription or translation of Arc (stimulated by Creb1; PMID 11403878)
118. Fos drives transcription or translation of Fos (stimulated by Creb1; PMID 11403878)
119. Ngf drives transcription or translation of Ngf (stimulated by Creb1; PMID 11403878)
120. Bdnf drives transcription or translation of Bdnf (stimulated by Creb1; PMID 11403878)
121. Bcl2 drives transcription or translation of Bcl2 (stimulated by Creb1; PMID 11403878)
122. (Bcl2, Fos, Bdnf, Ngf, Arc) -> Arc:Bcl2:Fos:Bdnf:Ngf complex
123. Arc:Bcl2:Fos:Bdnf:Ngf complex stimulates ([Cell survival], [Neuroprotection])
124. Arc:Bcl2:Fos:Bdnf:Ngf complex -| [Apoptosis]
125. Arc:Bcl2:Fos:Bdnf:Ngf complex stimulates [Long-term potentiation]
126. (Stat3, Stat6) stimulates Lif:Lta:Igf1:Tgfb1:Tgfb2:Tgfb3:Il4:Il10 complex
127. Lif:Lta:Igf1:Tgfb1:Tgfb2:Tgfb3:Il4:Il10 complex -> (Il6, Il13, Lif, Cntf, Tgfb1, Tgfb2, Tgfb3, Il10, Il4, Igf1)
128. Lif:Lta:Igf1:Tgfb1:Tgfb2:Tgfb3:Il4:Il10 complex -> Ngf:Bdnf:Tgfb1:Tgfb2:Fgf2:Tgfb3 complex
129. (Stat1, Nfkb2, Nfkb1) stimulates superoxide:Il1a:Il12a:Il12b:Nos1:2xIl1b:Tnf complex
130. superoxide:Il1a:Il12a:Il12b:Nos1:2xIl1b:Tnf complex -> (Il1a, Il1b, Tnf, Ifng)
131. superoxide:Il1a:Il12a:Il12b:Nos1:2xIl1b:Tnf complex -> (nitric oxide, Il1b, Tnf, Il6)

Genes and proteins (140): Il13ra1, Nfkb2, Il1r2, Lif, Traf5, Il4, Tnfrsf1b, Il4ra, Gfap, Il6, Smad2, Ngf, Il1a, Il6st, Ifng, Tgfbr2, Stat3, Tnfrsf1a, Bdnf, Tgfb1, Lta, Il13, Gm21970, Jak1, Stat1, Tgfbr3, Dao, Il12a, Socs3, Stat6, Il10ra, Irs1, Akt1, Tgfb2, Il6ra, Smad3, Il1r1, Tgfbr1, Smad7, Insr, Il12b, Fgf2, Nos1, Tgfb3, Il1b, Smad4, Nfkb1, Grin1, Grm8, Grik4, Grin2a, Grik3, Ppp1cc, Grin2d, Grik5, Grm7, Camkk2, Mapk1, Shmt1, Glul, Camk4, Phgdh, Got1, Camk2a, Lrrc8b, Lrrc8e, Lrrc8a, Srr, Grin2c, Slc1a4, Gria3, Psph, Gria4, Grik2, Gria2, Grm4, Grin3b, Plcb2, Prkaca, Prkcg, Adcy1, Lrrc8d, Psat1, Prkcb, Plcb1, Ppp1cb, Slc38a1, Slc6a9, Camk2g, Pdha1, Grm1, Adcy3, Prkca, Mapk3, Camkk1, Plcb3, Ppp1ca, Nsmf, Grin2b, Slc1a6, Shmt2, Dlat, Dld, Adcy8, Disc1, Lrrc8c, Slc38a2, Cfl1, Trpm4, Plcb4, Camk2b, Grm2, Grik1, Camk2d, Gria1, Slc1a1, Calm1, Grin3a, Gls, Gls2, Slc17a6, Slc17a7, Slc38a5, Slc38a3, Grm5, Slc7a10, Slc2a1, Slc2a3, Cntf, Tnf, Il10, Igf1, Slc1a2, Slc1a3, Ifngr2, Ifngr1, Creb1, Arc, Bcl2, Fos

Metabolites: superoxide, NH3(+), LPS, H2O2, nitric oxide, Acetyl-CoA, glutamate, L-Aspartate, PHP, PP3, glutamine, 2-oxoglutarate, Mg²⁺, L-serine, H⁺, D-serine, cAMP, 1,3-diglycerides, Glycine, 3PG, 1,2-diglycerides, 3-Phosphoserine, pyruvate, NAD+, Ca²⁺, 2-ketoglutarate, NADH, glucose

This is the pathway: Neuroinflammation and glutamatergic signaling
Mus musculus pathway, WikiPathways WP5083
This pathway was inferred from Homo sapiens pathway WP5083.gpml (WP5083_r140407) with a 99.0% conversion rate.
Classified as: astrocyte; glial cell; signaling pathway pertinent to immunity; neuron; neuropsychiatric disease pathway; microglial cell; signaling pathway pertinent to the brain and nervous system

This pathway shows the relation between neuroinflammation and glutamatergic signaling. Pre-synaptic neurons release glutamate, which acts on various receptors (kainate, metabotropic, AMPA and NMDA), thereby regulating LTP, LDP, neuronal survival and proliferation. Glutamate retro-signaling negatively regulates its exocytotic release. The remainder of glutamate is taken up by astrocytes through EAAT1-4. Glutamine is generated from blood-derived glucose, transported to pre-synaptic neurons and converted into glutamate. Alternatively, glucose is converted into D-serine, which functions as co-agonist for NMDARs and is broken down by DAAO. CNS inflammation induces M1 and M2 microglia, which modulate neuronal and astrocyte function.

Linked pathways: Cell Survival; PI3K/AKT signaling; Cell survival; TCA cycle; Long-term potentiation; Glycolysis; MAPK Signaling Pathway; Apoptosis; Neuroprotection; Depolarisation; Long term depression
Diagram labels: Astrocyte; Glutamine-glutamate metabolism; Pre-synaptic neuron; D-Serine metabolism; Legend; GeneProduct; Data node for a gene or its product; Metabolite; Data node for a metabolite; Data node for a pathway; Pathway; Translocation; Vesicle release; mim-conversion; End-product of pathway; Protein biosynthesis; mim-stimulation; mim-catalysis; mim-inhibition; mim-transcription-translation; Pro-inflammatory factors; Anti-inflammatory factors; M2 Microglia; Resting Microglia; Peripheral macrophages, T cells, inflammatory markers; Post-synaptic neuron; M1 Microglia
Notes on components:
- Nsmf: Synonym: Jacob
Literature for components:
- Gfap: PMID 25078115
- Il6: PMID 25078115, 33239064
- Stat3: PMID 33239064
- Insr: PMID 33510058
- [TCA cycle]: PMID 33050345
- [Long-term potentiation]: PMID 33050345
- Phgdh: PMID 23630460
- Slc1a4: PMID 29018191, 23630460
- 2-oxoglutarate: PMID 30459650
- Slc6a9: PMID 29018191
- 3PG: PMID 30459650
- Cfl1: PMID 29898976
- pyruvate: PMID 30459650
- [Depolarisation]: PMID 30459650
- Ca²⁺: PMID 30459650
- Slc7a10: PMID 29018191
- Il1b: PMID 25078115, 33239064
- Tnf: PMID 25078115, 33239064
- Il10: PMID 25078115, 33239064
- Ifng: PMID 25078115, 33239064
- Creb1: PMID 33050345
- Smad7: PMID 17440456
- Socs3: PMID 33510058
References:
- S Beltrán-Castillo et al. (2017) D-serine released by astrocytes in brainstem regulates breathing response to CO 2 levels Nat Commun.. PMID 29018191
- Sanah Sadiq et al. (2012) Metal toxicity at the synapse: presynaptic, postsynaptic, and long-term effects J Toxicol.. PMID 22287959
- Emanuela Colombo et al. (2016) Astrocytes: Key Regulators of Neuroinflammation Trends Immunol.. PMID 27443914
- Tang Y et al. . PMID 25598354
- Giles E Hardingham et al. (2010) Synaptic versus extrasynaptic NMDA receptor signalling: implications for neurodegenerative disorders Nat Rev Neurosci.. PMID 20842175
- Zhen Wei et al. (2021) Metabolism of Amino Acids in Cancer Front Cell Dev Biol.. PMID 33511116
- Ding ZB et al. (2021) Astrocytes: a double-edged sword in neurodegenerative diseases Neural Regen Res.. PMID 33510058
- Gasparini F et al. (2013) Metabotropic glutamate receptors for Parkinson's disease therapy Parkinsons Dis. PMID 23853735
- Meng Xia et al. (2016) DISC1, astrocytes and neuronal maturation: a possible mechanistic link with implications for mental disorders J Neurochem.. PMID 27187935
- Eduardo E Benarroch (2018) Glutamatergic synaptic plasticity and dysfunction in Alzheimer disease: Emerging mechanisms Neurology. PMID 29898976
- Comer AL et al. (2020) The Inflamed Brain in Schizophrenia: The Convergence of Genetic and Environmental Risk Factors That Lead to Uncontrolled Neuroinflammation Front Cell Neurosci.. PMID 33061891
- SP Gadani et al. (2013) Interleukin-4: A Cytokine to Remember J Immunol.. PMID 23087426
- Matthew P Parsons et al. (2014) Extrasynaptic NMDA receptor involvement in central nervous system disorders Neuron.. PMID 24742457
- Timothy V P Bliss et al. (2011) Long-term potentiation and long-term depression: a clinical perspective Clinics (Sao Paulo).. PMID 21779718
- Yves Peeraer et al. (2004) How calcium inhibits the magnesium-dependent enzyme human phosphoserine phosphatase Eur J Biochem.. PMID 15291819
- Salvi V et al. (2017) Role of Atypical Chemokine Receptors in Microglial Activation and Polarization Front Aging Neurosci.. PMID 28603493
- Avila-Muñoz E et al. (2014) When astrocytes become harmful: functional and inflammatory responses that contribute to Alzheimer's disease Ageing Res Rev.. PMID 25078115
- Bukke VN et al. (2020) The Dual Role of Glutamatergic Neurotransmission in Alzheimer's Disease: From Pathophysiology to Pharmacotherapy Int J Mol Sci.. PMID 33050345
- Marion R Van Horn et al. (2013) D-serine as a gliotransmitter and its roles in brain development and disease Front Cell Neurosci.. PMID 23630460
- Guochuan E Tsai et al. (2010) Strategies to enhance N-methyl-D-aspartate receptor-mediated neurotransmission in schizophrenia, a critical review and meta-analysis Curr Pharm Des.. PMID 19909229
- Kim E et al. (2020) Deleterious Alteration of Glia in the Brain of Alzheimer's Disease Int J Mol Sci.. PMID 32932623
- Hyuk Sung Kwon et al. (2020) Neuroinflammation in neurodegenerative disorders: the roles of microglia and astrocytes Transl Neurodegener.. PMID 33239064
- Yu-Ying Mei et al. (2018) Astrocytic Regulation of Glutamate Transmission in Schizophrenia Front Psychiatry.. PMID 30459650
- Seth RB et al. (2007) Smads keep TABs on inflammation Nat Immunol.. PMID 17440456
- K Tanaka (2001) Alteration of second messengers during acute cerebral ischemia - adenylate cyclase, cyclic AMP-dependent protein kinase, and cyclic AMP response element binding protein Prog Neurobiol.. PMID 11403878
- Girling, K.D. et al. (2016) Neuroprotective strategies for NMDAR-mediated excitotoxicity in Huntington’s Disease Frontiers in Biology. DOI 10.1007/s11515-016-1425-z
- S Morgello et al. (1995) The human blood-brain barrier glucose transporter (GLUT1) is a glucose transporter of gray matter astrocytes Glia.. PMID 7615345